Glycerophospholipid metabolism in Qipengyuania marisflavi

Class: Membrane lipid metabolism. Proteins placed by automatic annotation (unreviewed entries).

Member: glycerol-3-phosphate dehydrogenase [NAD(P)(+)] (EC 1.1.1.94); glycerol-3-phosphate dehydrogenase (NAD(+)) (EC 1.1.1.8). Genes: gpsA (FEV51_04410, A0A5S3PAD3)
  sn-glycerol 3-phosphate + NAD(+) = dihydroxyacetone phosphate + NADH + H(+) [RHEA:11092]
  sn-glycerol 3-phosphate + NADP(+) = dihydroxyacetone phosphate + NADPH + H(+) [RHEA:11096]
